MapMan bin: Protein homeostasis > proteolysis > cysteine-type peptidase activities > C26-class gamma-glutamyl peptidase
Species: Glycine max
Database: MapMan bin assignment (MapMan store resource 533)
Identifier: 19.4.1.5
Parent bin: Protein homeostasis > proteolysis > cysteine-type peptidase activities

Genes assigned to this bin (4):
LOC100808286 LOC100813163 LOC100794668 LOC100777176
